Organism: Marinobacter adhaerens. Proteins placed by automatic annotation (unreviewed entries).

Sub-pathway: UDP-N-acetyl-alpha-D-glucosamine from N-acetyl-alpha-D-glucosamine 1-phosphate
Step 1 of 1: UDP-N-acetylglucosamine diphosphorylase (EC 2.7.7.23); glucosamine-1-phosphate N-acetyltransferase (EC 2.3.1.157). Genes: glmU (HLV39_02430, A0A851HTT2)
  N-acetyl-alpha-D-glucosamine 1-phosphate + UTP + H(+) = UDP-N-acetyl-alpha-D-glucosamine + diphosphate [RHEA:13509]
  alpha-D-glucosamine 1-phosphate + acetyl-CoA = N-acetyl-alpha-D-glucosamine 1-phosphate + CoA + H(+) [RHEA:13725]

Pathway: UDP-N-acetyl-alpha-D-glucosamine biosynthesis (nucleotide-sugar biosynthesis) in Marinobacter adhaerens.
